Organism: Agromyces hippuratus. Proteins placed by automatic annotation (unreviewed entries).

Sub-pathway: (S)-malate from isocitrate
Step 2 of 2: malate synthase (EC 2.3.3.9). Genes: BJY17_003013 (A0A852WW00)
  glyoxylate + acetyl-CoA + H2O = (S)-malate + CoA + H(+) [RHEA:18181]

Pathway: glyoxylate cycle (carbohydrate metabolism) in Agromyces hippuratus.
